Pathway: One carbon pool by folate - Brevibacterium spongiae
KEGG pathway bspo00670
Organism: Brevibacterium spongiae (Prokaryotes > Bacteria > Actinomycetota > Brevibacterium)
Derived from the reference map by orthology, which does not show that the pathway is active here.
Class: Metabolism > Metabolism of cofactors and vitamins

C1-unit interconversion, prokaryotes (module M00140, complete in this genome)
(1) Tetrahydrofolate <=> 5,10-Methylenetetrahydrofolate. 5,10-Methylenetetrahydrofolate + Glycine + H2O <=> Tetrahydrofolate + L-Serine (R00945, EC 2.1.2.1). Catalysed by glycine hydroxymethyltransferase: L1F31_00670, L1F31_06160.
(2) 5,10-Methylenetetrahydrofolate <=> 5,10-Methenyltetrahydrofolate. 5,10-Methylenetetrahydrofolate + NADP+ <=> 5,10-Methenyltetrahydrofolate + NADPH (R01220, EC 1.5.1.5). Catalysed by methylenetetrahydrofolate dehydrogenase (NADP+) / methenyltetrahydrofolate cyclohydrolase: L1F31_06165.
(3) 5,10-Methenyltetrahydrofolate <=> 10-Formyltetrahydrofolate. 5,10-Methenyltetrahydrofolate + H2O <=> 10-Formyltetrahydrofolate + H+ (R01655, EC 3.5.4.9). Catalysed by methylenetetrahydrofolate dehydrogenase (NADP+) / methenyltetrahydrofolate cyclohydrolase: L1F31_06165.
(4) 10-Formyltetrahydrofolate <=> Tetrahydrofolate. Tetrahydrofolate + Formate + ATP <=> ADP + Orthophosphate + 10-Formyltetrahydrofolate (R00943, EC 6.3.4.3). Catalysed by formate--tetrahydrofolate ligase: L1F31_14065.

Betaine biosynthesis, choline => betaine (module M00555, complete in this genome)
(1) Choline => Betaine aldehyde. Choline + Oxygen <=> Betaine aldehyde + Hydrogen peroxide (R01022, EC 1.1.3.17). Catalysed by choline oxidase: L1F31_11215.
(2) Betaine aldehyde => Betaine. Betaine aldehyde + NAD+ + H2O <=> Betaine + NADH + 2 H+ (R02565, EC 1.2.1.8). Catalysed by betaine-aldehyde dehydrogenase: L1F31_11210. Alternatively: Betaine aldehyde + NADP+ + H2O <=> Betaine + NADPH + 2 H+ (R02566, EC 1.2.1.8). Catalysed by betaine-aldehyde dehydrogenase: L1F31_11210. Alternatively: Betaine aldehyde + Oxygen + H2O <=> Betaine + Hydrogen peroxide (R08211, EC 1.1.3.17). Catalysed by choline oxidase: L1F31_11215.

Methionine degradation (module M00035, partly present)
(1) L-Methionine => S-Adenosyl-L-methionine. Orthophosphate + Diphosphate + S-Adenosyl-L-methionine <=> ATP + L-Methionine + H2O (R00177, EC 2.5.1.6). Catalysed by S-adenosylmethionine synthetase: metK (L1F31_10105).
(2) S-Adenosyl-L-methionine => S-Adenosyl-L-homocysteine. Reaction R04858. No gene is listed for this step.
(3) S-Adenosyl-L-homocysteine => L-Homocysteine. S-Adenosyl-L-homocysteine + H2O <=> Adenosine + L-Homocysteine (R00192, EC 3.13.2.1). Catalysed by adenosylhomocysteinase: ahcY (L1F31_07175).
(4) L-Serine + L-Homocysteine => L-Cystathionine. Reaction R01290. No gene is listed for this step.

Further reactions
* Betaine => N,N-Dimethylglycine. Betaine + L-Homocysteine <=> N,N-Dimethylglycine + L-Methionine (R02821, EC 2.1.1.5). Catalysed by betaine-homocysteine S-methyltransferase: L1F31_13415.
* Tetrahydrofolate + N,N-Dimethylglycine => 5,10-Methylenetetrahydrofolate + Sarcosine. N,N-Dimethylglycine + Tetrahydrofolate + Oxygen <=> Sarcosine + 5,10-Methylenetetrahydrofolate + Hydrogen peroxide (R01564, EC 1.5.3.10). Catalysed by dimethylglycine oxidase: L1F31_01030.
* Tetrahydrofolate <=> 5,10-Methylenetetrahydrofolate. [Protein]-S8-aminomethyldihydrolipoyllysine + Tetrahydrofolate <=> Dihydrolipoylprotein + 5,10-Methylenetetrahydrofolate + Ammonia (R04125, EC 2.1.2.10). Catalysed by glycine cleavage system T protein (aminomethyltransferase): L1F31_02495.
* 5,10-Methylenetetrahydrofolate <=> Tetrahydrofolate. 5,10-Methylenetetrahydrofolate + dUMP + NADPH + H+ <=> Tetrahydrofolate + dTMP + NADP+ (R06613, EC 2.1.1.148). Catalysed by thymidylate synthase (FAD): thyX (L1F31_12440).
* 5,10-Methylenetetrahydrofolate => 5-Methyltetrahydrofolate. 5-Methyltetrahydrofolate + NAD+ <=> 5,10-Methylenetetrahydrofolate + NADH + H+ (R07168, EC 1.5.1.54). Catalysed by methylenetetrahydrofolate reductase (NADH): L1F31_02215, L1F31_05715.
* 5,10-Methenyltetrahydrofolate => Folinic acid. Folinic acid <=> 5,10-Methenyltetrahydrofolate + H2O (R02300, EC 2.1.2.10). Catalysed by glycine cleavage system T protein (aminomethyltransferase): L1F31_02495.
* Folinic acid => 5,10-Methenyltetrahydrofolate. ATP + Folinic acid + H+ <=> ADP + Orthophosphate + 5,10-Methenyltetrahydrofolate (R02301, EC 6.3.3.2). Catalysed by 5-formyltetrahydrofolate cyclo-ligase: L1F31_15075.
* 5,10-Methenyltetrahydrofolate => Tetrahydrofolate. 5'-Phosphoribosylglycinamide + 5,10-Methenyltetrahydrofolate + H2O <=> 5'-Phosphoribosyl-N-formylglycinamide + Tetrahydrofolate (R04326, EC 2.1.2.2). Catalysed by phosphoribosylglycinamide formyltransferase 1: purN (L1F31_06340).
* 10-Formyltetrahydrofolate => Tetrahydrofolate. 10-Formyltetrahydrofolate + H2O <=> Formate + Tetrahydrofolate (R00944, EC 3.5.1.10). Catalysed by formyltetrahydrofolate deformylase: purU (L1F31_00700), purU (L1F31_06155).
* 10-Formyltetrahydrofolate <=> Tetrahydrofolate. 10-Formyltetrahydrofolate + 5'-Phosphoribosylglycinamide <=> Tetrahydrofolate + 5'-Phosphoribosyl-N-formylglycinamide (R04325, EC 2.1.2.2). Catalysed by phosphoribosylglycinamide formyltransferase 1: purN.
* 10-Formyltetrahydrofolate <=> Tetrahydrofolate. 10-Formyltetrahydrofolate + 1-(5'-Phosphoribosyl)-5-amino-4-imidazolecarboxamide <=> Tetrahydrofolate + 1-(5'-Phosphoribosyl)-5-formamido-4-imidazolecarboxamide (R04560, EC 2.1.2.3). Catalysed by phosphoribosylaminoimidazolecarboxamide formyltransferase / IMP cyclohydrolase: purH (L1F31_06345).
* L-Homocysteine => L-Methionine. S-Methyl-L-methionine + L-Homocysteine <=> 2 L-Methionine (R11063, EC 2.1.1.10). Catalysed by homocysteine S-methyltransferase: mmuM (L1F31_04610).

Other genes on the map
* gcvP (L1F31_02490): aminomethyl-transferring glycine dehydrogenase [K00281; EC 1.4.4.2]
* lpdA (L1F31_09160): dihydrolipoyl dehydrogenase [K00382; EC 1.8.1.4]
* gcvH (L1F31_02500): glycine cleavage system protein GcvH [K02437]
* gcvH (L1F31_10995): glycine cleavage system protein GcvH [K02437]

Compounds on the reference map, across all species
Tetrahydrofolate; 5,10-Methylenetetrahydrofolate; 10-Formyltetrahydrofolate; Dihydrofolate; 5-Methyltetrahydrofolate; 5,10-Methenyltetrahydrofolate; Folate; 5-Formiminotetrahydrofolate; Folinic acid

Modules complete in this genome
* C1-unit interconversion, prokaryotes (M00140)
* Betaine biosynthesis, choline => betaine (M00555)
* Glycine cleavage system (M00621)

Related pathways
* Folate biosynthesis
